Organism: Streptomyces caeruleatus. Proteins placed by automatic annotation (unreviewed entries).

Sub-pathway: (S)-tetrahydrodipicolinate from L-aspartate
Step 1 of 4: aspartate kinase (EC 2.7.2.4). Genes: AQJ67_37915 (A0A101TKQ5)
  L-aspartate + ATP = 4-phospho-L-aspartate + ADP [RHEA:23776]
Step 2 of 4: aspartate-semialdehyde dehydrogenase (EC 1.2.1.11). Genes: asd (AQJ67_37920, A0A101TKR7), asd (AQJ67_21505, A0A124I9F8)
  L-aspartate 4-semialdehyde + phosphate + NADP(+) = 4-phospho-L-aspartate + NADPH + H(+) [RHEA:24284]
Step 3 of 4: 4-hydroxy-tetrahydrodipicolinate synthase (EC 4.3.3.7). Genes: dapA (AQJ67_43885, A0A101TE12), dapA (AQJ67_15100, A0A101U3W0), dapA (AQJ67_20235, A0A117RPW4)
  L-aspartate 4-semialdehyde + pyruvate = (2S,4S)-4-hydroxy-2,3,4,5-tetrahydrodipicolinate + H2O + H(+) [RHEA:34171]
Step 4 of 4: 4-hydroxy-tetrahydrodipicolinate reductase (EC 1.17.1.8). Genes: dapB (AQJ67_43860, A0A117RH46)
  (S)-2,3,4,5-tetrahydrodipicolinate + NAD(+) + H2O = (2S,4S)-4-hydroxy-2,3,4,5-tetrahydrodipicolinate + NADH + H(+) [RHEA:35323]
  (S)-2,3,4,5-tetrahydrodipicolinate + NADP(+) + H2O = (2S,4S)-4-hydroxy-2,3,4,5-tetrahydrodipicolinate + NADPH + H(+) [RHEA:35331]

Sub-pathway: LL-2,6-diaminopimelate from (S)-tetrahydrodipicolinate (succinylase route)
Step 1 of 3: 2,3,4,5-tetrahydropyridine-2,6-dicarboxylate N-succinyltransferase (EC 2.3.1.117). Genes: dapD (AQJ67_15065, A0A101U3P9)
  (S)-2,3,4,5-tetrahydrodipicolinate + succinyl-CoA + H2O = (S)-2-succinylamino-6-oxoheptanedioate + CoA [RHEA:17325]

Sub-pathway: DL-2,6-diaminopimelate from LL-2,6-diaminopimelate
Step 1 of 1: diaminopimelate epimerase (EC 5.1.1.7). Genes: dapF (AQJ67_35160, A0A101TMV4), dapF (AQJ67_15970, A0A101U389)
  (2S,6S)-2,6-diaminopimelate = meso-2,6-diaminopimelate [RHEA:15393]

Sub-pathway: L-lysine from DL-2,6-diaminopimelate
Step 1 of 1: diaminopimelate decarboxylase (EC 4.1.1.20). Genes: lysA (AQJ67_09775, A0A117RR74)
  meso-2,6-diaminopimelate + H(+) = L-lysine + CO2 [RHEA:15101]

Pathway: L-lysine biosynthesis via DAP pathway (amino-acid biosynthesis) in Streptomyces caeruleatus.
